Pathway: Flagellar assembly - Streptomyces koyangensis
KEGG pathway sky02040
Organism: Streptomyces koyangensis (Prokaryotes > Bacteria > Actinomycetota > Streptomyces)
Projected from a reference pathway through KEGG orthologs, so not all of it need apply to this organism.
Class: Cellular Processes > Cell motility

## Genes
* D0C37_06740: RNA polymerase sigma factor [K03086]
* D0C37_24160: sigma-70 family RNA polymerase sigma factor [K03086]
* whiG (D0C37_07585): RNA polymerase sigma factor WhiG [K02405]
